Glycerophospholipid metabolism in Pseudomonas endophytica

Class: Membrane lipid metabolism. Proteins placed by automatic annotation (unreviewed entries).

Member: glycerol-3-phosphate dehydrogenase [NAD(P)(+)] (EC 1.1.1.94); glycerol-3-phosphate dehydrogenase (NAD(+)) (EC 1.1.1.8). Genes: gpsA (AQS70_04075, A0A0Q0WX80)
  sn-glycerol 3-phosphate + NAD(+) = dihydroxyacetone phosphate + NADH + H(+) [RHEA:11092]
  sn-glycerol 3-phosphate + NADP(+) = dihydroxyacetone phosphate + NADPH + H(+) [RHEA:11096]
